Hydrogen sulfide biosynthesis in Falsigemmobacter intermedius

Class: Sulfur metabolism. Proteins placed by automatic annotation (unreviewed entries).

Sub-pathway: sulfite from sulfate
Step 1 of 3: sulfate adenylyltransferase (EC 2.7.7.4). Genes: cysD (EP867_14475, A0A444M955)
  sulfate + ATP + H(+) = adenosine 5'-phosphosulfate + diphosphate [RHEA:18133]
Step 1 of 3: sulfate adenylyltransferase (EC 2.7.7.4); adenylyl-sulfate kinase (EC 2.7.1.25). Genes: cysN (EP867_14470, A0A3S3Y8C8)
  sulfate + ATP + H(+) = adenosine 5'-phosphosulfate + diphosphate [RHEA:18133]
  adenosine 5'-phosphosulfate + ATP = 3'-phosphoadenylyl sulfate + ADP + H(+) [RHEA:24152]
